Organism: Tortispora caseinolytica NRRL Y-17796. Proteins placed by automatic annotation (unreviewed entries).

Sub-pathway: isopentenyl diphosphate from (R)-mevalonate
Step 1 of 3: mevalonate kinase (EC 2.7.1.36). Genes: CANCADRAFT_93700 (A0A1E4TM26)
  (R)-mevalonate + ATP = (R)-5-phosphomevalonate + ADP + H(+) [RHEA:17065]
Step 2 of 3: phosphomevalonate kinase (EC 2.7.4.2). Genes: CANCADRAFT_138593 (A0A1E4TCA5)
  (R)-5-phosphomevalonate + ATP = (R)-5-diphosphomevalonate + ADP [RHEA:16341]
Step 3 of 3: diphosphomevalonate decarboxylase (EC 4.1.1.33). Genes: CANCADRAFT_148708 (A0A1E4T9M5)
  (R)-5-diphosphomevalonate + ATP = isopentenyl diphosphate + ADP + CO2 + phosphate [RHEA:23732]

Pathway: isopentenyl diphosphate biosynthesis via mevalonate pathway (isoprenoid biosynthesis) in Tortispora caseinolytica NRRL Y-17796.
